# Protein biosynthesis > organelle machinery > plastidial ribosome > small ribosomal subunit proteome > component psRPS1

Organism: Capsicum annuum
Source: MapMan bin assignment (PLAZA 5.0)

Genes assigned to this bin (2):
- CAN.G14.37
- CAN.G484.78

Identifier: 17.7.2.2.1
Parent bin: Protein biosynthesis > organelle machinery > plastidial ribosome > small ribosomal subunit proteome
